Cellular Senescence

Organism: Plasmodium falciparum
Source: Reactome R-PFA-2559583; GO: cellular senescence (GO:0090398)

Inferred computationally, by protein orthology, from the curated human pathway; names of forms and residue numbers follow that pathway's proteins.

Evidence (PubMed): 17662938, 19818705, 9282108, 23746838, 19053174, 19597488, 22048312, 21078816, 18711403, 18555777, 18555778, 17667954, 13905658

Parent pathway: Cellular responses to stress
Child pathways:
- Oxidative Stress Induced Senescence

Participating genes (sub-pathways included) (9): CDPK1, CDPK2, CDPK3, CDPK4, PF3D7_0926000, PF3D7_1104900, PF3D7_1352600, Q7KQK7, Q8IID5